Pathway: Betalain biosynthesis - Raphanus sativus (radish)
KEGG pathway rsz00965
Organism: Raphanus sativus (radish) (Eukaryotes > Plants > Eudicots > Mustard family)
Projected from a reference pathway through KEGG orthologs, so not all of it need apply to this organism.
Class: Metabolism > Biosynthesis of other secondary metabolites

[Reactions]
- 3,4-Dihydroxy-L-phenylalanine => 4,5-seco-Dopa. 3,4-Dihydroxy-L-phenylalanine + Oxygen <=> 4,5-seco-Dopa (R08836, EC 1.13.11.-). Catalysed by 4,5-DOPA dioxygenase extradiol: 108814336, 108822224, 130498509.
- 3,4-Dihydroxy-L-phenylalanine => Dopamine. 3,4-Dihydroxy-L-phenylalanine <=> Dopamine + CO2 (R02080, EC 4.1.1.28). Catalysed by aromatic-L-amino-acid/L-tryptophan decarboxylase: 108807212, 108810635, 108823578, 108823579, 108833165, 108834205.
